Exopolysaccharide biosynthesis - Corynebacterium accolens
KEGG pathway cacc00543
Organism: Corynebacterium accolens (Prokaryotes > Bacteria > Actinomycetota > Corynebacterium)
The steps and any description are KEGG's general ones. This genome's genes are matched to them by orthology.
Class: Metabolism > Glycan biosynthesis and metabolism

[Genes]
  cysE (CACC_09795): Serine acetyltransferase [K00640; EC 2.3.1.30]
  wecA (CACC_05290): Decaprenyl-phosphate N-acetylglucosaminephosphotransferase [K02851; EC 2.7.8.33, 2.7.8.35]
